Organism: Ignicoccus hospitalis KIN4/I. Proteins placed by automatic annotation (unreviewed entries).

Sub-pathway: sirohydrochlorin from precorrin-2
Step 1 of 1: precorrin-2 dehydrogenase (EC 1.3.1.76). Genes: Igni_0483 (A8A9R4)
  precorrin-2 + NAD(+) = sirohydrochlorin + NADH + 2 H(+) [RHEA:15613]

Pathway: siroheme biosynthesis (porphyrin-containing compound metabolism) in Ignicoccus hospitalis KIN4/I.
